allMatrix (Yeast-Species-GEMs, otherchanges): Pentose and glucuronate interconversions
Organism: Saccharomyces cerevisiae S288C
15 reactions and 19 genes.

1. alcohol dehydrogenase (glycerol, NADP), EC 1.1.1.-, 1.1.1.21
   D-glyceraldehyde + H+ + NADPH => glycerol + NADP(+)  (cytoplasm)
   Genes: GCY1 or GRE3

2. aldehyde dehydrogenase (2-methylbutanol, NADP), EC 1.1.1.-, 1.1.1.2
   2-methylbutanal + H+ + NADPH => 2-methylbutanol + NADP(+)  (cytoplasm)
   Genes: ADH7 or GCY1

3. aldehyde dehydrogenase (2-phenylethanol, NADP), EC 1.1.1.2
   H+ + NADPH + phenylacetaldehyde => 2-phenylethanol + NADP(+)  (cytoplasm)
   Genes: ADH7

4. aldehyde dehydrogenase (isoamyl alcohol, NADP), EC 1.1.1.2
   3-methylbutanal + H+ + NADPH => isoamylol + NADP(+)  (cytoplasm)
   Genes: ADH7

5. aldehyde dehydrogenase (isobutyl alcohol, NADP), EC 1.1.1.2
   H+ + isobutyraldehyde + NADPH => isobutanol + NADP(+)  (cytoplasm)
   Genes: ADH7 or yHMPu5000035047_Barnettozyma_pratensis@Seq_382 or Candida_versatilis@Seq_1302

6. arabinose reductase, EC 1.1.1.-, 1.1.1.21
   H+ + L-arabinose + NADPH => L-arabinitol + NADP(+)  (cytoplasm)
   Genes: GRE3

7. D-sorbitol dehydrogenase (D-fructose producing), EC 1.1.1.14
   D-glucitol + NAD => D-fructose + H+ + NADH  (cytoplasm)
   Genes: SOR1 or Lipomyces_starkeyi@Seq_6408 or Stagonospora_nodorum@Seq_4313 or yHMPu5000034760_Lipomyces_kononenkoae@Seq_5338 or Stagonospora_nodorum@Seq_11779 or yHMPu5000041713_Debaryomyces_maramus@Seq_3738 or yHMPu5000034952_Citeromyces_siamensis@Seq_1126 or Metschnikowia_matae_maris@Seq_3069

8. endopolygalacturonase, EC 3.2.1.15
   H2O + pectin => D-galacturonate  (extracellular)
   Genes: PGU1

9. L-lactaldehyde:NADP+ 1-oxidoreductase, EC 1.1.1.-, 1.1.1.21, 1.1.1.265, 1.1.1.283
   H+ + methylglyoxal + NADPH => (S)-lactaldehyde + NADP(+)  (cytoplasm)
   Genes: GRE3 or YGL039W

10. L-sorbitol dehydrogenase (L-sorbose-producing), EC 1.1.1.14
   L-glucitol + NAD => H+ + L-sorbose + NADH  (cytoplasm)
   Genes: SOR1

11. ribulose 5-phosphate 3-epimerase, EC 5.1.3.1
   D-ribulose 5-phosphate <=> D-xylulose 5-phosphate  (cytoplasm)
   Genes: RPE1

12. UTP-glucose-1-phosphate uridylyltransferase, EC 2.7.7.9
   D-glucose 1-phosphate + H+ + UTP <=> diphosphate + UDP-D-glucose  (cytoplasm)
   Genes: YHL012W or UGP1

13. xylose reductase, EC 1.1.1.-, 1.1.1.21
   D-xylose + H+ + NADPH => NADP(+) + xylitol  (cytoplasm)
   Genes: GRE3

14. xylitol dehydrogenase (D-xyulose-forming), EC 1.1.1.9
   NAD + xylitol => D-xylulose + H+ + NADH  (cytoplasm)
   Genes: SOR1

15. xylulokinase, EC 2.7.1.17
   ATP + D-xylulose => ADP + D-xylulose 5-phosphate + H+  (cytoplasm)
   Genes: XKS1

Genes: GCY1, GRE3, ADH7, yHMPu5000035047_Barnettozyma_pratensis@Seq_382, Candida_versatilis@Seq_1302, SOR1, Lipomyces_starkeyi@Seq_6408, Stagonospora_nodorum@Seq_4313, yHMPu5000034760_Lipomyces_kononenkoae@Seq_5338, Stagonospora_nodorum@Seq_11779, yHMPu5000041713_Debaryomyces_maramus@Seq_3738, yHMPu5000034952_Citeromyces_siamensis@Seq_1126, Metschnikowia_matae_maris@Seq_3069, PGU1, YGL039W, RPE1, YHL012W, UGP1, XKS1